Glycine biosynthesis in Methanohalobium evestigatum Z-7303

Class: Amino-acid biosynthesis. Proteins placed by automatic annotation (unreviewed entries).

Sub-pathway: glycine from L-serine
Step 1 of 1: glycine hydroxymethyltransferase (EC 2.1.2.1). Genes: glyA (Metev_0066, D7E5X6)
  (6R)-5,10-methylene-5,6,7,8-tetrahydrofolate + glycine + H2O = (6S)-5,6,7,8-tetrahydrofolate + L-serine [RHEA:15481]
